Redox homeostasis > thiol-based redox regulation > thioredoxin reductase activities > ferredoxin-dependent thioredoxin reductase (FTR) complex > subunit alpha
Calamus simplicifolius, MapMan bin assignment (PLAZA 5.0)

Identifier: 10.4.1.2.1
Parent bin: Redox homeostasis > thiol-based redox regulation > thioredoxin reductase activities > ferredoxin-dependent thioredoxin reductase (FTR) complex

Genes assigned to this bin (2):
- CALSI_Maker00029993
- CALSI_Maker00039952
